RNA degradation - Pengzhenrongella phosphoraccumulans
KEGG pathway pphp03018
Organism: Pengzhenrongella phosphoraccumulans (Prokaryotes > Bacteria > Actinomycetota > Pengzhenrongella)
Genes are placed on KEGG's reference pathway by orthology. The organism may not use every step.
Class: Genetic Information Processing > Folding, sorting and degradation

The correct processing, quality control and turnover of cellular RNA molecules are critical to many aspects in the expression of genetic information. In eukaryotes, two major pathways of mRNA decay exist and both pathways are initiated by poly(A) shortening of the mRNA. In the 5' to 3' pathway, this is followed by decapping which then permits the 5' to 3' exonucleolytic degradation of transcripts. In the 3' to 5' pathway, the exosome, a large multisubunit complex, plays a key role. The exosome exists in archaeal cells, too. In bacteria, endoribonuclease E, a key enzyme involved in RNA decay and processing, organizes a protein complex called degradosome. RNase E or R interacts with the phosphate-dependent exoribonuclease polynucleotide phosphorylase, DEAD-box helicases, and additional factors in the RNA-degrading complex.

[Genes]
  VTA80_03760: Rne/Rng family ribonuclease [K08300; EC 3.1.26.12]
  eno (VTA80_05505): (GenBank) phosphopyruvate hydratase [K01689; EC 4.2.1.11]
  eno (VTA80_22465): (GenBank) phosphopyruvate hydratase [K01689; EC 4.2.1.11]
  VTA80_17470: polyribonucleotide nucleotidyltransferase [K00962; EC 2.7.7.8]
  VTA80_20735: DEAD/DEAH box helicase [K05592; EC 5.6.2.7]
  VTA80_17930: RecQ family ATP-dependent DNA helicase [K03654; EC 5.6.2.4]
  recQ (VTA80_18775): (GenBank) DNA helicase RecQ [K03654; EC 5.6.2.4]
  rho (VTA80_04570): (GenBank) transcription termination factor Rho [K03628]
  rny (VTA80_17595): (GenBank) ribonuclease Y [K18682; EC 3.1.-.-]
  VTA80_10305: ribonuclease J [K12574; EC 3.1.-.-]
  VTA80_17530: ribonuclease J [K12574; EC 3.1.-.-]
  dnaK (VTA80_10035): (GenBank) molecular chaperone DnaK [K04043]
  groL (VTA80_06570): (GenBank) chaperonin GroEL [K04077; EC 5.6.1.7]
  VTA80_07455: RNA degradosome polyphosphate kinase [K00937; EC 2.7.4.1]
  ppk2 (VTA80_01760): (GenBank) polyphosphate kinase 2 [K22468; EC 2.7.4.34]
  ppk2 (VTA80_19190): (GenBank) polyphosphate kinase 2 [K22468; EC 2.7.4.34]
  ppk2 (VTA80_20410): (GenBank) polyphosphate kinase 2 [K22468; EC 2.7.4.34]
  VTA80_09295: CCA tRNA nucleotidyltransferase [K00974; EC 2.7.7.72, 3.1.3.-, 3.1.4.-]
